Pentose and glucuronate interconversions in Anaerococcus senegalensis JC48
Subsystem of AGORA2 Anaerococcus senegalensis JC48, a genome-scale metabolic model of Anaerococcus senegalensis JC48, version 2.01. It holds 7 reactions and 7 genes.

- L-arabinitol + NADP+ ⇌ L-arabinose + H+ + NADPH in the cytosol. L-arabinitol:NADP oxidoreductase (EC 1.1.1.21), encoded by ASHG_RS04290. MetaNetX MNXR757.
- D-glucuronate ⇌ D-Fructuronate in the cytosol. glucuronate isomerase (D-glucuronate) (EC 5.3.1.12), encoded by ASHG_RS08215. MetaNetX MNXR2849.
- D-Mannonate + NAD+ ⇌ D-Fructuronate + H+ + NADH in the cytosol. Mannonate oxidoreductase (EC 1.1.1.57), encoded by ASHG_RS08240. MetaNetX MNXR3421.
- D-Galacturonate ⇌ D-Tagaturonate in the cytosol. glucuronate isomerase (D-galacturonate) (EC 5.3.1.12), encoded by ASHG_RS08215. MetaNetX MNXR84894.
- D-Mannonate → 2-Dehydro-3-deoxy-D-gluconate + H2O in the cytosol. D-mannonate hydrolyase (EC 4.2.1.8), encoded by ASHG_RS08235. MetaNetX MNXR3617.
- 2-Dehydro-3-deoxy-D-gluconate + ATP → 2-Dehydro-3-deoxy-D-gluconate 6-phosphate + ADP + H+ in the cytosol. 2-dehydro-3-deoxygluconokinase (EC 2.7.1.178, 2.7.1.45), encoded by ASHG_RS08205.
- L-Ribulose 5-phosphate ⇌ D-xylulose 5-phosphate(2-) in the cytosol. L-ribulose-phosphate 4-epimerase (EC 5.1.3.4), encoded by ASHG_RS00465 or ASHG_RS08920. MetaNetX MNXR4588.

Genes: ASHG_RS04290, ASHG_RS08205, ASHG_RS08215, ASHG_RS08240, ASHG_RS08235, ASHG_RS00465, ASHG_RS08920